Organism: Sinomicrobium oceani. Proteins placed by automatic annotation (unreviewed entries).

Sub-pathway: IMP from 5-formamido-1-(5-phospho-D-ribosyl)imidazole-4-carboxamide
Step 1 of 1: IMP cyclohydrolase (EC 3.5.4.10); phosphoribosylaminoimidazolecarboxamide formyltransferase (EC 2.1.2.3). Genes: purH (SAMN02927921_03700, A0A1K1RLC1)
  IMP + H2O = 5-formamido-1-(5-phospho-D-ribosyl)imidazole-4-carboxamide [RHEA:18445]
  (6R)-10-formyltetrahydrofolate + 5-amino-1-(5-phospho-beta-D-ribosyl)imidazole-4-carboxamide = 5-formamido-1-(5-phospho-D-ribosyl)imidazole-4-carboxamide + (6S)-5,6,7,8-tetrahydrofolate [RHEA:22192]

Sub-pathway: N(1)-(5-phospho-D-ribosyl)glycinamide from 5-phospho-alpha-D-ribose 1-diphosphate
Step 2 of 2: phosphoribosylamine--glycine ligase (EC 6.3.4.13). Genes: purD (SAMN02927921_02910, A0A1K1QWC6)
  5-phospho-beta-D-ribosylamine + glycine + ATP = N(1)-(5-phospho-beta-D-ribosyl)glycinamide + ADP + phosphate + H(+) [RHEA:17453]

Sub-pathway: N(2)-formyl-N(1)-(5-phospho-D-ribosyl)glycinamide from N(1)-(5-phospho-D-ribosyl)glycinamide (10-formyl THF route)
Step 1 of 1: phosphoribosylglycinamide formyltransferase 1 (EC 2.1.2.2). Genes: purN (SAMN02927921_01534, A0A1K1P0G3)
  N(1)-(5-phospho-beta-D-ribosyl)glycinamide + (6R)-10-formyltetrahydrofolate = N(2)-formyl-N(1)-(5-phospho-beta-D-ribosyl)glycinamide + (6S)-5,6,7,8-tetrahydrofolate + H(+) [RHEA:15053]

Sub-pathway: 5-amino-1-(5-phospho-D-ribosyl)imidazole from N(2)-formyl-N(1)-(5-phospho-D-ribosyl)glycinamide
Step 1 of 2: phosphoribosylformylglycinamidine synthase (EC 6.3.5.3). Genes: purL (SAMN02927921_01798, A0A1K1PHB9)
  N(2)-formyl-N(1)-(5-phospho-beta-D-ribosyl)glycinamide + L-glutamine + ATP + H2O = 2-formamido-N(1)-(5-O-phospho-beta-D-ribosyl)acetamidine + L-glutamate + ADP + phosphate + H(+) [RHEA:17129]
Step 2 of 2: phosphoribosylformylglycinamidine cyclo-ligase (EC 6.3.3.1). Genes: SAMN02927921_00732 (A0A1K1MQD9)
  2-formamido-N(1)-(5-O-phospho-beta-D-ribosyl)acetamidine + ATP = 5-amino-1-(5-phospho-beta-D-ribosyl)imidazole + ADP + phosphate + H(+) [RHEA:23032]

Sub-pathway: 5-amino-1-(5-phospho-D-ribosyl)imidazole-4-carboxylate from 5-amino-1-(5-phospho-D-ribosyl)imidazole (N5-CAIR route)
Step 1 of 2: 5-(carboxyamino)imidazole ribonucleotide synthase (EC 6.3.4.18). Genes: purK (SAMN02927921_04039, A0A1K1RUP4)
  5-amino-1-(5-phospho-beta-D-ribosyl)imidazole + hydrogencarbonate + ATP = 5-carboxyamino-1-(5-phospho-D-ribosyl)imidazole + ADP + phosphate + 2 H(+) [RHEA:19317]
Step 2 of 2: 5-(carboxyamino)imidazole ribonucleotide mutase (EC 5.4.99.18). Genes: purE (SAMN02927921_04040, A0A1K1RV25)
  5-carboxyamino-1-(5-phospho-D-ribosyl)imidazole + H(+) = 5-amino-1-(5-phospho-D-ribosyl)imidazole-4-carboxylate [RHEA:13193]

Sub-pathway: 5-amino-1-(5-phospho-D-ribosyl)imidazole-4-carboxamide from 5-amino-1-(5-phospho-D-ribosyl)imidazole-4-carboxylate
Step 1 of 2: phosphoribosylaminoimidazolesuccinocarboxamide synthase (EC 6.3.2.6). Genes: purC (SAMN02927921_00105, A0A1K1LN55)
  5-amino-1-(5-phospho-D-ribosyl)imidazole-4-carboxylate + L-aspartate + ATP = (2S)-2-[5-amino-1-(5-phospho-beta-D-ribosyl)imidazole-4-carboxamido]succinate + ADP + phosphate + 2 H(+) [RHEA:22628]
Step 2 of 2: adenylosuccinate lyase (EC 4.3.2.2). Genes: SAMN02927921_00012 (A0A1K1LKF9)
  (2S)-2-[5-amino-1-(5-phospho-beta-D-ribosyl)imidazole-4-carboxamido]succinate = 5-amino-1-(5-phospho-beta-D-ribosyl)imidazole-4-carboxamide + fumarate [RHEA:23920]
  N(6)-(1,2-dicarboxyethyl)-AMP = fumarate + AMP [RHEA:16853]

Sub-pathway: formate from 10-formyl-5,6,7,8-tetrahydrofolate
Step 1 of 1: formyltetrahydrofolate deformylase (EC 3.5.1.10). Genes: purU (SAMN02927921_00737, A0A1K1MQU9)
  (6R)-10-formyltetrahydrofolate + H2O = (6S)-5,6,7,8-tetrahydrofolate + formate + H(+) [RHEA:19833]

Pathway: IMP biosynthesis via de novo pathway (purine metabolism) in Sinomicrobium oceani.
